Polypeptide chain elongation in Kaistia soli DSM 19436

Class: Protein biosynthesis. Proteins placed by automatic annotation (unreviewed entries).

Other members. Genes: efp (SAMN02745157_3161, A0A1M5FTM5)
